Thiamine metabolism - Aeribacillus pallidus
KEGG pathway apak00730
Organism: Aeribacillus pallidus (Prokaryotes > Bacteria > Bacilli > Aeribacillus)
The steps and any description are KEGG's general ones. This genome's genes are matched to them by orthology.
Only part of this genome's gene assignments is listed here.
Class: Metabolism > Metabolism of cofactors and vitamins

Thiamine salvage pathway, HMP/HET => TMP (module M00899, complete in this genome)
1) 5-(2-Hydroxyethyl)-4-methylthiazole => 4-Methyl-5-(2-phosphooxyethyl)thiazole. ATP + 5-(2-Hydroxyethyl)-4-methylthiazole <=> ADP + 4-Methyl-5-(2-phosphooxyethyl)thiazole (R04448, EC 2.7.1.50). Catalysed by hydroxyethylthiazole kinase: AP3564_04280.
2) New starting compound: 4-Amino-5-hydroxymethyl-2-methylpyrimidine => 4-Amino-2-methyl-5-(phosphooxymethyl)pyrimidine. ATP + 4-Amino-5-hydroxymethyl-2-methylpyrimidine <=> ADP + 4-Amino-2-methyl-5-(phosphooxymethyl)pyrimidine (R03471, EC 2.7.1.49). Catalysed by hydroxymethylpyrimidine/phosphomethylpyrimidine kinase: AP3564_10235.
3) 4-Amino-2-methyl-5-(phosphooxymethyl)pyrimidine => 4-Amino-5-hydroxymethyl-2-methylpyrimidine diphosphate. ATP + 4-Amino-2-methyl-5-(phosphooxymethyl)pyrimidine <=> ADP + 4-Amino-5-hydroxymethyl-2-methylpyrimidine diphosphate (R04509, EC 2.7.4.7). Catalysed by hydroxymethylpyrimidine/phosphomethylpyrimidine kinase: AP3564_10235.
4) 4-Amino-5-hydroxymethyl-2-methylpyrimidine diphosphate + 4-Methyl-5-(2-phosphooxyethyl)thiazole => Thiamin monophosphate. 4-Amino-5-hydroxymethyl-2-methylpyrimidine diphosphate + 4-Methyl-5-(2-phosphooxyethyl)thiazole <=> Diphosphate + Thiamin monophosphate (R03223, EC 2.5.1.3). Catalysed by thiamine-phosphate pyrophosphorylase: AP3564_04275.

Thiamine biosynthesis, prokaryotes, AIR (+ DXP/glycine) => TMP/TPP (module M00895, partly present)
1) Sulfur-carrier protein => Adenylyl-[sulfur-carrier protein]. Sulfur-carrier protein + ATP <=> Adenylyl-[sulfur-carrier protein] + Diphosphate (R07459, EC 2.7.7.73). Catalysed by sulfur carrier protein ThiS adenylyltransferase: AP3564_10230.
2) Adenylyl-[sulfur-carrier protein] => Thiocarboxy-[sulfur-carrier protein]. [Enzyme]-S-sulfanylcysteine + Adenylyl-[sulfur-carrier protein] + Reduced acceptor <=> AMP + Thiocarboxy-[sulfur-carrier protein] + [Enzyme]-cysteine + Acceptor (R07461, EC 2.8.1.4). Catalysed by tRNA uracil 4-sulfurtransferase: AP3564_19515.
3) New starting compound: Glycine => Iminoglycine. Glycine + Oxygen <=> Iminoglycine + Hydrogen peroxide (R07463, EC 1.4.3.19). Catalysed by glycine oxidase: AP3564_10215, AP3564_13740.
4) 1-Deoxy-D-xylulose 5-phosphate + Iminoglycine + Thiocarboxy-[sulfur-carrier protein] => 2-[(2R,5Z)-2-Carboxy-4-methylthiazol-5(2H)-ylidene]ethyl phosphate. 1-Deoxy-D-xylulose 5-phosphate + Iminoglycine + Thiocarboxy-[sulfur-carrier protein] <=> 2-[(2R,5Z)-2-Carboxy-4-methylthiazol-5(2H)-ylidene]ethyl phosphate + Sulfur-carrier protein + 2 H2O (R10247, EC 2.8.1.10). Catalysed by thiazole synthase: AP3564_10225.
5) 2-[(2R,5Z)-2-Carboxy-4-methylthiazol-5(2H)-ylidene]ethyl phosphate <=> 2-(2-Carboxy-4-methylthiazol-5-yl)ethyl phosphate (R09977, EC 5.3.99.10). Catalysed by thiazole tautomerase (transcriptional regulator TenI): AP3564_10210.
6) New starting compound: Aminoimidazole ribotide => 4-Amino-2-methyl-5-(phosphooxymethyl)pyrimidine. Aminoimidazole ribotide + S-Adenosyl-L-methionine <=> 4-Amino-2-methyl-5-(phosphooxymethyl)pyrimidine + 5'-Deoxyadenosine + L-Methionine + Formate + CO (R03472, EC 4.1.99.17). Catalysed by phosphomethylpyrimidine synthase: AP3564_18410.
7) 4-Amino-2-methyl-5-(phosphooxymethyl)pyrimidine => 4-Amino-5-hydroxymethyl-2-methylpyrimidine diphosphate. Reaction R04509 (AP3564_10235), as in step 3 of module M00899.
8) 4-Amino-5-hydroxymethyl-2-methylpyrimidine diphosphate + 2-(2-Carboxy-4-methylthiazol-5-yl)ethyl phosphate => Thiamin monophosphate. 4-Amino-5-hydroxymethyl-2-methylpyrimidine diphosphate + 2-(2-Carboxy-4-methylthiazol-5-yl)ethyl phosphate <=> Thiamin monophosphate + Diphosphate + CO2 (R10712, EC 2.5.1.3). Catalysed by thiamine-phosphate pyrophosphorylase: AP3564_04275.
9) Thiamin monophosphate => Thiamin diphosphate. ATP + Thiamin monophosphate <=> ADP + Thiamin diphosphate (R00617, EC 2.7.4.16). Catalysed by thiamine-monophosphate kinase: AP3564_06940.

Further reactions
  Thiamin monophosphate => Thiamine. Thiamin monophosphate + H2O <=> Thiamine + Orthophosphate (R02135, EC 3.1.3.100). Catalysed by ribosome biogenesis GTPase / thiamine phosphate phosphatase: AP3564_16415.
  Thiamin diphosphate => Thiamin monophosphate. Thiamin diphosphate + H2O <=> Thiamin monophosphate + Orthophosphate (R00615, EC 3.6.1.-). Catalysed by ribosome biogenesis GTPase / thiamine phosphate phosphatase: AP3564_16415.
  Thiamin diphosphate => Thiamin triphosphate. Thiamin diphosphate + ADP <=> Thiamin triphosphate + AMP (R11319, EC 2.7.4.3). Catalysed by adenylate kinase: AP3564_05830.
  Thiamine => 4-Amino-5-hydroxymethyl-2-methylpyrimidine + 5-(2-Hydroxyethyl)-4-methylthiazole. Thiamine + H2O <=> 4-Amino-5-hydroxymethyl-2-methylpyrimidine + 5-(2-Hydroxyethyl)-4-methylthiazole + H+ (R02133, EC 3.5.99.2). Catalysed by thiaminase (transcriptional activator TenA): AP3564_12020, AP3564_12025.
  4-Amino-5-aminomethyl-2-methylpyrimidine => 4-Amino-5-hydroxymethyl-2-methylpyrimidine. 4-Amino-5-aminomethyl-2-methylpyrimidine + H2O <=> 4-Amino-5-hydroxymethyl-2-methylpyrimidine + Ammonia (R09993, EC 3.5.99.2). Catalysed by thiaminase (transcriptional activator TenA): AP3564_12020, AP3564_12025.
  D-Glyceraldehyde 3-phosphate + Pyruvate => 1-Deoxy-D-xylulose 5-phosphate. Pyruvate + D-Glyceraldehyde 3-phosphate <=> 1-Deoxy-D-xylulose 5-phosphate + CO2 (R05636, EC 2.2.1.7). Catalysed by 1-deoxy-D-xylulose-5-phosphate synthase: AP3564_17825.
  [Enzyme]-cysteine + L-Cysteine => [Enzyme]-S-sulfanylcysteine. [Enzyme]-cysteine + L-Cysteine <=> [Enzyme]-S-sulfanylcysteine + L-Alanine (R07460, EC 2.8.1.7). Catalysed by cysteine desulfurase: AP3564_18680, AP3564_18840, AP3564_19520.

Modules complete in this genome
  Thiamine salvage pathway, HMP/HET => TMP (M00899)
